A KEGG organism pathway
Organism: Ruminococcus albus (Prokaryotes > Bacteria > Clostridia > Ruminococcus)
Projected from a reference pathway through KEGG orthologs, so not all of it need apply to this organism.
Only part of this genome's gene assignments is listed here.

[Reactions]
- L-Alanine <=> D-Alanine (R00401, EC 5.1.1.1). Catalysed by alanine racemase: Rumal_0238.
- D-Glutamate => UDP-N-acetylmuramoyl-L-alanyl-D-glutamate. ATP + UDP-N-acetylmuramoyl-L-alanine + D-Glutamate <=> ADP + Orthophosphate + UDP-N-acetylmuramoyl-L-alanyl-D-glutamate (R02783, EC 6.3.2.9). Catalysed by UDP-N-acetylmuramoylalanine--D-glutamate ligase: Rumal_0994.
- L-Glutamate <=> D-Glutamate (R00260, EC 5.1.1.3). Catalysed by glutamate racemase: Rumal_2412.
- meso-2,6-Diaminoheptanedioate => L-Lysine. meso-2,6-Diaminoheptanedioate <=> L-Lysine + CO2 (R00451, EC 4.1.1.20). Catalysed by diaminopimelate decarboxylase: Rumal_1039, Rumal_3962.

This pathway is D-Amino acid metabolism - Ruminococcus albus.
KEGG pathway ral00470
Class: Metabolism > Metabolism of other amino acids
